# Cellular respiration > oxidative phosphorylation > NADH dehydrogenase complex > non-core modules > component NDUFC1

Organism: Arabidopsis thaliana
Source: MapMan bin assignment (PLAZA 5.0)

Genes assigned to this bin (1):
- AT4G00585 (uncharacterized protein)

Identifier: 2.4.1.4.6
Parent bin: Cellular respiration > oxidative phosphorylation > NADH dehydrogenase complex > non-core modules
